L-tryptophan biosynthesis in Muricomes intestini

Class: Amino-acid biosynthesis. Proteins placed by automatic annotation (unreviewed entries).

Sub-pathway: L-tryptophan from chorismate
Step 1 of 5: anthranilate synthase (EC 4.1.3.27). Genes: trpE (EDD59_107105, A0A4R3KAB2)
  chorismate + L-glutamine = anthranilate + pyruvate + L-glutamate + H(+) [RHEA:21732]
Step 2 of 5: anthranilate phosphoribosyltransferase (EC 2.4.2.18). Genes: trpD (EDD59_107103, A0A4R3KA29)
  N-(5-phospho-beta-D-ribosyl)anthranilate + diphosphate = 5-phospho-alpha-D-ribose 1-diphosphate + anthranilate [RHEA:11768]
Step 3 of 5: phosphoribosylanthranilate isomerase (EC 5.3.1.24). Genes: trpF (EDD59_107101, A0A4R3KA75)
  N-(5-phospho-beta-D-ribosyl)anthranilate = 1-(2-carboxyphenylamino)-1-deoxy-D-ribulose 5-phosphate [RHEA:21540]
Step 4 of 5: indole-3-glycerol-phosphate synthase (EC 4.1.1.48). Genes: trpC (EDD59_107102, A0A4R3K9V2)
  1-(2-carboxyphenylamino)-1-deoxy-D-ribulose 5-phosphate + H(+) = (1S,2R)-1-C-(indol-3-yl)glycerol 3-phosphate + CO2 + H2O [RHEA:23476]
Step 5 of 5: tryptophan synthase (EC 4.2.1.20). Genes: trpB (EDD59_107100, A0A4R3K9W4), trpA (EDD59_10799, A0A4R3KAA1), EDD59_102207 (A0A4R3KGA0)
  (1S,2R)-1-C-(indol-3-yl)glycerol 3-phosphate + L-serine = D-glyceraldehyde 3-phosphate + L-tryptophan + H2O [RHEA:10532]
